Riboflavin metabolism - Bacillus paralicheniformis
KEGG pathway blh00740
Organism: Bacillus paralicheniformis (Prokaryotes > Bacteria > Bacilli > Bacillus)
The steps and any description are KEGG's general ones. This genome's genes are matched to them by orthology.
Class: Metabolism > Metabolism of cofactors and vitamins

## Riboflavin biosynthesis, plants and bacteria, GTP => riboflavin/FMN/FAD (module M00125, complete in this genome)
(1) GTP => 2,5-Diamino-6-(5-phospho-D-ribosylamino)pyrimidin-4(3H)-one. GTP + 4 H2O <=> Formate + 2,5-Diamino-6-(5-phospho-D-ribosylamino)pyrimidin-4(3H)-one + 2 Orthophosphate (R00425, EC 3.5.4.25). Catalysed by 3,4-dihydroxy 2-butanone 4-phosphate synthase / GTP cyclohydrolase II: ribAB (BaLi_c25570).
(2) 2,5-Diamino-6-(5-phospho-D-ribosylamino)pyrimidin-4(3H)-one => 5-Amino-6-(5'-phosphoribosylamino)uracil. 2,5-Diamino-6-(5-phospho-D-ribosylamino)pyrimidin-4(3H)-one + H2O <=> 5-Amino-6-(5'-phosphoribosylamino)uracil + Ammonia (R03459, EC 3.5.4.26). Catalysed by diaminohydroxyphosphoribosylaminopyrimidine deaminase / 5-amino-6-(5-phosphoribosylamino)uracil reductase: ribD (BaLi_c25590).
(3) 5-Amino-6-(5'-phosphoribosylamino)uracil => 5-Amino-6-(5'-phospho-D-ribitylamino)uracil. 5-Amino-6-(5'-phospho-D-ribitylamino)uracil + NADP+ <=> 5-Amino-6-(5'-phosphoribosylamino)uracil + NADPH + H+ (R03458, EC 1.1.1.193). Catalysed by diaminohydroxyphosphoribosylaminopyrimidine deaminase / 5-amino-6-(5-phosphoribosylamino)uracil reductase: ribD.
(4) 5-Amino-6-(5'-phospho-D-ribitylamino)uracil => 5-Amino-6-(1-D-ribitylamino)uracil. 5-Amino-6-(5'-phospho-D-ribitylamino)uracil + H2O <=> 5-Amino-6-(1-D-ribitylamino)uracil + Orthophosphate (R07280, EC 3.1.3.104). Catalysed by 5-amino-6-(5-phospho-D-ribitylamino)uracil phosphatase: BaLi_c05170, yitU (BaLi_c13350), ywtE (BaLi_c38460).
(5) New starting compound: D-Ribulose 5-phosphate => L-3,4-Dihydroxybutan-2-one 4-phosphate. D-Ribulose 5-phosphate <=> L-3,4-Dihydroxybutan-2-one 4-phosphate + Formate (R07281, EC 4.1.99.12). Catalysed by 3,4-dihydroxy 2-butanone 4-phosphate synthase / GTP cyclohydrolase II: ribAB.
(6) 5-Amino-6-(1-D-ribitylamino)uracil + L-3,4-Dihydroxybutan-2-one 4-phosphate => 6,7-Dimethyl-8-(D-ribityl)lumazine. 5-Amino-6-(1-D-ribitylamino)uracil + L-3,4-Dihydroxybutan-2-one 4-phosphate <=> 6,7-Dimethyl-8-(D-ribityl)lumazine + 2 H2O + Orthophosphate (R04457, EC 2.5.1.78). Catalysed by 6,7-dimethyl-8-ribityllumazine synthase: ribH (BaLi_c25560).
(7) 6,7-Dimethyl-8-(D-ribityl)lumazine => Riboflavin. 2 6,7-Dimethyl-8-(D-ribityl)lumazine <=> Riboflavin + 5-Amino-6-(1-D-ribitylamino)uracil (R00066, EC 2.5.1.9). Catalysed by riboflavin synthase: ribE (BaLi_c25580).
(8) Riboflavin => FMN. ATP + Riboflavin <=> ADP + FMN (R00549, EC 2.7.1.26). Catalysed by riboflavin kinase / FMN adenylyltransferase: ribC (BaLi_c19260).
(9) FMN => FAD. ATP + FMN <=> Diphosphate + FAD (R00161, EC 2.7.7.2). Catalysed by riboflavin kinase / FMN adenylyltransferase: ribC.

## Further reactions
  FMN => Reduced FMN. Reduced FMN + NAD+ <=> FMN + NADH + H+ (R05705, EC 1.5.1.39). Catalysed by FMN reductase [NAD(P)H]: ycnD (BaLi_c04910).
  Dimethylallyl phosphate + Reduced FMN => Prenylated FMNH2. Dimethylallyl phosphate + Reduced FMN <=> Prenylated FMNH2 + Orthophosphate (R11225, EC 2.5.1.129). Catalysed by flavin prenyltransferase: bsdB (BaLi_c04380).
  FMN => Reduced FMN. Reduced FMN + NADP+ <=> FMN + NADPH + H+ (R05706, EC 1.5.1.38, 1.5.1.39). Catalysed by FMN reductase (NADPH): nfrA (BaLi_c40370); FMN reductase [NAD(P)H]: ycnD.
  Dimethylallyl diphosphate => Dimethylallyl phosphate. Dimethylallyl diphosphate + H2O <=> Dimethylallyl phosphate + Orthophosphate (R12896, EC 3.6.1.-). Catalysed by ADP-ribose diphosphatase: nudF (BaLi_c25910).
  Prenol => Dimethylallyl phosphate. Prenol + ATP <=> Dimethylallyl phosphate + ADP (R12897, EC 2.7.1.-). Catalysed by hydroxyethylthiazole kinase: thiM (BaLi_c40630).

## Modules complete in this genome
  Riboflavin biosynthesis, plants and bacteria, GTP => riboflavin/FMN/FAD (M00125)
